allMatrix (Yeast-Species-GEMs, otherchanges): Reactions with no subsystem (part 11 of 16)
Organism: Saccharomyces cerevisiae S288C
2494 reactions and 1948 genes.

reaction | equation | compartment | EC | gene rule | PMID
1-phosphatidyl-1D-myo-inositol 4,5-bisphosphate (1-16:0, 2-18:1) transport, cell envelope-cytoplasm | 1-phosphatidyl-1D-myo-inositol 4,5-bisphosphate (1-16:0, 2-18:1) [cell envelope] <=> 1-phosphatidyl-1D-myo-inositol 4,5-bisphosphate (1-16:0, 2-18:1) [cytoplasm] | several | - | - | -
1-phosphatidyl-1D-myo-inositol 4,5-bisphosphate (1-16:0, 2-18:1) transport, nucleus-cytoplasm | 1-phosphatidyl-1D-myo-inositol 4,5-bisphosphate (1-16:0, 2-18:1) [nucleus] <=> 1-phosphatidyl-1D-myo-inositol 4,5-bisphosphate (1-16:0, 2-18:1) [cytoplasm] | several | - | - | -
1-phosphatidyl-1D-myo-inositol 4,5-bisphosphate (1-16:1, 2-18:1) transport, cell envelope-cytoplasm | 1-phosphatidyl-1D-myo-inositol 4,5-bisphosphate (1-16:1, 2-18:1) [cell envelope] <=> 1-phosphatidyl-1D-myo-inositol 4,5-bisphosphate (1-16:1, 2-18:1) [cytoplasm] | several | - | - | -
1-phosphatidyl-1D-myo-inositol 4,5-bisphosphate (1-16:1, 2-18:1) transport, nucleus-cytoplasm | 1-phosphatidyl-1D-myo-inositol 4,5-bisphosphate (1-16:1, 2-18:1) [nucleus] <=> 1-phosphatidyl-1D-myo-inositol 4,5-bisphosphate (1-16:1, 2-18:1) [cytoplasm] | several | - | - | -
1-phosphatidyl-1D-myo-inositol 4,5-bisphosphate (1-18:0, 2-18:1) transport, cell envelope-cytoplasm | 1-phosphatidyl-1D-myo-inositol 4,5-bisphosphate (1-18:0, 2-18:1) [cell envelope] <=> 1-phosphatidyl-1D-myo-inositol 4,5-bisphosphate (1-18:0, 2-18:1) [cytoplasm] | several | - | - | -
1-phosphatidyl-1D-myo-inositol 4,5-bisphosphate (1-18:0, 2-18:1) transport, nucleus-cytoplasm | 1-phosphatidyl-1D-myo-inositol 4,5-bisphosphate (1-18:0, 2-18:1) [nucleus] <=> 1-phosphatidyl-1D-myo-inositol 4,5-bisphosphate (1-18:0, 2-18:1) [cytoplasm] | several | - | - | -
1-phosphatidyl-1D-myo-inositol 4,5-bisphosphate (1-18:1, 2-18:1) transport, cell envelope-cytoplasm | 1-phosphatidyl-1D-myo-inositol 4,5-bisphosphate (1-18:1, 2-18:1) [cell envelope] <=> 1-phosphatidyl-1D-myo-inositol 4,5-bisphosphate (1-18:1, 2-18:1) [cytoplasm] | several | - | - | -
1-phosphatidyl-1D-myo-inositol 4,5-bisphosphate (1-18:1, 2-18:1) transport, nucleus-cytoplasm | 1-phosphatidyl-1D-myo-inositol 4,5-bisphosphate (1-18:1, 2-18:1) [nucleus] <=> 1-phosphatidyl-1D-myo-inositol 4,5-bisphosphate (1-18:1, 2-18:1) [cytoplasm] | several | - | - | -
1-phosphatidyl-1D-myo-inositol 4-phosphate (1-16:0, 2-16:1) transport, cell envelope-cytoplasm | 1-phosphatidyl-1D-myo-inositol 4-phosphate (1-16:0, 2-16:1) [cell envelope] <=> 1-phosphatidyl-1D-myo-inositol 4-phosphate (1-16:0, 2-16:1) [cytoplasm] | several | - | - | -
1-phosphatidyl-1D-myo-inositol 4-phosphate (1-16:1, 2-16:1) transport, cell envelope-cytoplasm | 1-phosphatidyl-1D-myo-inositol 4-phosphate (1-16:1, 2-16:1) [cell envelope] <=> 1-phosphatidyl-1D-myo-inositol 4-phosphate (1-16:1, 2-16:1) [cytoplasm] | several | - | - | -
1-phosphatidyl-1D-myo-inositol 4-phosphate (1-18:0, 2-16:1) transport, cell envelope-cytoplasm | 1-phosphatidyl-1D-myo-inositol 4-phosphate (1-18:0, 2-16:1) [cell envelope] <=> 1-phosphatidyl-1D-myo-inositol 4-phosphate (1-18:0, 2-16:1) [cytoplasm] | several | - | - | -
1-phosphatidyl-1D-myo-inositol 4-phosphate (1-18:1, 2-16:1) transport, cell envelope-cytoplasm | 1-phosphatidyl-1D-myo-inositol 4-phosphate (1-18:1, 2-16:1) [cell envelope] <=> 1-phosphatidyl-1D-myo-inositol 4-phosphate (1-18:1, 2-16:1) [cytoplasm] | several | - | - | -
1-phosphatidyl-1D-myo-inositol 4-phosphate (1-16:0, 2-18:1) transport, cell envelope-cytoplasm | 1-phosphatidyl-1D-myo-inositol 4-phosphate (1-16:0, 2-18:1) [cell envelope] <=> 1-phosphatidyl-1D-myo-inositol 4-phosphate (1-16:0, 2-18:1) [cytoplasm] | several | - | - | -
1-phosphatidyl-1D-myo-inositol 4-phosphate (1-16:1, 2-18:1) transport, cell envelope-cytoplasm | 1-phosphatidyl-1D-myo-inositol 4-phosphate (1-16:1, 2-18:1) [cell envelope] <=> 1-phosphatidyl-1D-myo-inositol 4-phosphate (1-16:1, 2-18:1) [cytoplasm] | several | - | - | -
1-phosphatidyl-1D-myo-inositol 4-phosphate (1-18:0, 2-18:1) transport, cell envelope-cytoplasm | 1-phosphatidyl-1D-myo-inositol 4-phosphate (1-18:0, 2-18:1) [cell envelope] <=> 1-phosphatidyl-1D-myo-inositol 4-phosphate (1-18:0, 2-18:1) [cytoplasm] | several | - | - | -
1-phosphatidyl-1D-myo-inositol 4-phosphate (1-18:1, 2-18:1) transport, cell envelope-cytoplasm | 1-phosphatidyl-1D-myo-inositol 4-phosphate (1-18:1, 2-18:1) [cell envelope] <=> 1-phosphatidyl-1D-myo-inositol 4-phosphate (1-18:1, 2-18:1) [cytoplasm] | several | - | - | -
diglyceride (1-16:0, 2-16:1) transport, nucleus-cytoplasm | diglyceride (1-16:0, 2-16:1) [nucleus] <=> diglyceride (1-16:0, 2-16:1) [cytoplasm] | several | - | - | -
diglyceride (1-16:0, 2-16:1) transport, cytoplasm-ER membrane | diglyceride (1-16:0, 2-16:1) [cytoplasm] <=> diglyceride (1-16:0, 2-16:1) [endoplasmic reticulum membrane] | several | - | - | -
diglyceride (1-16:0, 2-16:1) [endoplasmic reticulum membrane] SLIME rxn | diglyceride (1-16:0, 2-16:1) [endoplasmic reticulum membrane] => 0.568922 diglyceride backbone [endoplasmic reticulum membrane] + 0.256429 C16:0 chain [cytoplasm] + 0.254413 C16:1 chain [cytoplasm] | several | - | - | -
diglyceride transport | diglyceride backbone [endoplasmic reticulum membrane] => diglyceride backbone [cytoplasm] | several | - | - | -
diglyceride (1-16:0, 2-16:1) transport, cytoplasm-lipid particle | diglyceride (1-16:0, 2-16:1) [cytoplasm] <=> diglyceride (1-16:0, 2-16:1) [lipid particle] | several | - | - | -
diglyceride (1-16:0, 2-16:1) transport, mitochondrial membrane-cytoplasm | diglyceride (1-16:0, 2-16:1) [mitochondrial membrane] <=> diglyceride (1-16:0, 2-16:1) [cytoplasm] | several | - | - | -
diglyceride (1-16:1, 2-16:1) transport, nucleus-cytoplasm | diglyceride (1-16:1, 2-16:1) [nucleus] <=> diglyceride (1-16:1, 2-16:1) [cytoplasm] | several | - | - | -
diglyceride (1-16:1, 2-16:1) transport, cytoplasm-ER membrane | diglyceride (1-16:1, 2-16:1) [cytoplasm] <=> diglyceride (1-16:1, 2-16:1) [endoplasmic reticulum membrane] | several | - | - | -
diglyceride (1-16:1, 2-16:1) [endoplasmic reticulum membrane] SLIME rxn | diglyceride (1-16:1, 2-16:1) [endoplasmic reticulum membrane] => 0.56489 diglyceride backbone [endoplasmic reticulum membrane] + 0.508826 C16:1 chain [cytoplasm] | several | - | - | -
diglyceride (1-16:1, 2-16:1) transport, cytoplasm-lipid particle | diglyceride (1-16:1, 2-16:1) [cytoplasm] <=> diglyceride (1-16:1, 2-16:1) [lipid particle] | several | - | - | -
diglyceride (1-16:1, 2-16:1) transport, mitochondrial membrane-cytoplasm | diglyceride (1-16:1, 2-16:1) [mitochondrial membrane] <=> diglyceride (1-16:1, 2-16:1) [cytoplasm] | several | - | - | -
diglyceride (1-18:0, 2-16:1) transport, nucleus-cytoplasm | diglyceride (1-18:0, 2-16:1) [nucleus] <=> diglyceride (1-18:0, 2-16:1) [cytoplasm] | several | - | - | -
diglyceride (1-18:0, 2-16:1) transport, cytoplasm-ER membrane | diglyceride (1-18:0, 2-16:1) [cytoplasm] <=> diglyceride (1-18:0, 2-16:1) [endoplasmic reticulum membrane] | several | - | - | -
diglyceride (1-18:0, 2-16:1) [endoplasmic reticulum membrane] SLIME rxn | diglyceride (1-18:0, 2-16:1) [endoplasmic reticulum membrane] => 0.59496 diglyceride backbone [endoplasmic reticulum membrane] + 0.254413 C16:1 chain [cytoplasm] + 0.284483 C18:0 chain [cytoplasm] | several | - | - | -
diglyceride (1-18:0, 2-16:1) transport, cytoplasm-lipid particle | diglyceride (1-18:0, 2-16:1) [cytoplasm] <=> diglyceride (1-18:0, 2-16:1) [lipid particle] | several | - | - | -
diglyceride (1-18:0, 2-16:1) transport, mitochondrial membrane-cytoplasm | diglyceride (1-18:0, 2-16:1) [mitochondrial membrane] <=> diglyceride (1-18:0, 2-16:1) [cytoplasm] | several | - | - | -
diglyceride (1-18:1, 2-16:1) transport, nucleus-cytoplasm | diglyceride (1-18:1, 2-16:1) [nucleus] <=> diglyceride (1-18:1, 2-16:1) [cytoplasm] | several | - | - | -
diglyceride (1-18:1, 2-16:1) transport, cytoplasm-ER membrane | diglyceride (1-18:1, 2-16:1) [cytoplasm] <=> diglyceride (1-18:1, 2-16:1) [endoplasmic reticulum membrane] | several | - | - | -
diglyceride (1-18:1, 2-16:1) [endoplasmic reticulum membrane] SLIME rxn | diglyceride (1-18:1, 2-16:1) [endoplasmic reticulum membrane] => 0.592944 diglyceride backbone [endoplasmic reticulum membrane] + 0.254413 C16:1 chain [cytoplasm] + 0.282467 C18:1 chain [cytoplasm] | several | - | - | -
diglyceride (1-18:1, 2-16:1) transport, cytoplasm-lipid particle | diglyceride (1-18:1, 2-16:1) [cytoplasm] <=> diglyceride (1-18:1, 2-16:1) [lipid particle] | several | - | - | -
diglyceride (1-18:1, 2-16:1) transport, mitochondrial membrane-cytoplasm | diglyceride (1-18:1, 2-16:1) [mitochondrial membrane] <=> diglyceride (1-18:1, 2-16:1) [cytoplasm] | several | - | - | -
diglyceride (1-16:0, 2-18:1) transport, nucleus-cytoplasm | diglyceride (1-16:0, 2-18:1) [nucleus] <=> diglyceride (1-16:0, 2-18:1) [cytoplasm] | several | - | - | -
diglyceride (1-16:0, 2-18:1) transport, cytoplasm-ER membrane | diglyceride (1-16:0, 2-18:1) [cytoplasm] <=> diglyceride (1-16:0, 2-18:1) [endoplasmic reticulum membrane] | several | - | - | -
diglyceride (1-16:0, 2-18:1) [endoplasmic reticulum membrane] SLIME rxn | diglyceride (1-16:0, 2-18:1) [endoplasmic reticulum membrane] => 0.59496 diglyceride backbone [endoplasmic reticulum membrane] + 0.256429 C16:0 chain [cytoplasm] + 0.282467 C18:1 chain [cytoplasm] | several | - | - | -
diglyceride (1-16:0, 2-18:1) transport, cytoplasm-lipid particle | diglyceride (1-16:0, 2-18:1) [cytoplasm] <=> diglyceride (1-16:0, 2-18:1) [lipid particle] | several | - | - | -
diglyceride (1-16:0, 2-18:1) transport, mitochondrial membrane-cytoplasm | diglyceride (1-16:0, 2-18:1) [mitochondrial membrane] <=> diglyceride (1-16:0, 2-18:1) [cytoplasm] | several | - | - | -
diglyceride (1-16:1, 2-18:1) transport, nucleus-cytoplasm | diglyceride (1-16:1, 2-18:1) [nucleus] <=> diglyceride (1-16:1, 2-18:1) [cytoplasm] | several | - | - | -
diglyceride (1-16:1, 2-18:1) transport, cytoplasm-ER membrane | diglyceride (1-16:1, 2-18:1) [cytoplasm] <=> diglyceride (1-16:1, 2-18:1) [endoplasmic reticulum membrane] | several | - | - | -
diglyceride (1-16:1, 2-18:1) [endoplasmic reticulum membrane] SLIME rxn | diglyceride (1-16:1, 2-18:1) [endoplasmic reticulum membrane] => 0.592944 diglyceride backbone [endoplasmic reticulum membrane] + 0.254413 C16:1 chain [cytoplasm] + 0.282467 C18:1 chain [cytoplasm] | several | - | - | -
diglyceride (1-16:1, 2-18:1) transport, cytoplasm-lipid particle | diglyceride (1-16:1, 2-18:1) [cytoplasm] <=> diglyceride (1-16:1, 2-18:1) [lipid particle] | several | - | - | -
diglyceride (1-16:1, 2-18:1) transport, mitochondrial membrane-cytoplasm | diglyceride (1-16:1, 2-18:1) [mitochondrial membrane] <=> diglyceride (1-16:1, 2-18:1) [cytoplasm] | several | - | - | -
diglyceride (1-18:0, 2-18:1) transport, nucleus-cytoplasm | diglyceride (1-18:0, 2-18:1) [nucleus] <=> diglyceride (1-18:0, 2-18:1) [cytoplasm] | several | - | - | -
diglyceride (1-18:0, 2-18:1) transport, cytoplasm-ER membrane | diglyceride (1-18:0, 2-18:1) [cytoplasm] <=> diglyceride (1-18:0, 2-18:1) [endoplasmic reticulum membrane] | several | - | - | -
diglyceride (1-18:0, 2-18:1) [endoplasmic reticulum membrane] SLIME rxn | diglyceride (1-18:0, 2-18:1) [endoplasmic reticulum membrane] => 0.623014 diglyceride backbone [endoplasmic reticulum membrane] + 0.284483 C18:0 chain [cytoplasm] + 0.282467 C18:1 chain [cytoplasm] | several | - | - | -
diglyceride (1-18:0, 2-18:1) transport, cytoplasm-lipid particle | diglyceride (1-18:0, 2-18:1) [cytoplasm] <=> diglyceride (1-18:0, 2-18:1) [lipid particle] | several | - | - | -
diglyceride (1-18:1, 2-18:1) transport, nucleus-cytoplasm | diglyceride (1-18:1, 2-18:1) [nucleus] <=> diglyceride (1-18:1, 2-18:1) [cytoplasm] | several | - | - | -
diglyceride (1-18:1, 2-18:1) transport, cytoplasm-ER membrane | diglyceride (1-18:1, 2-18:1) [cytoplasm] <=> diglyceride (1-18:1, 2-18:1) [endoplasmic reticulum membrane] | several | - | - | -
diglyceride (1-18:1, 2-18:1) [endoplasmic reticulum membrane] SLIME rxn | diglyceride (1-18:1, 2-18:1) [endoplasmic reticulum membrane] => 0.620998 diglyceride backbone [endoplasmic reticulum membrane] + 0.564934 C18:1 chain [cytoplasm] | several | - | - | -
diglyceride (1-18:1, 2-18:1) transport, cytoplasm-lipid particle | diglyceride (1-18:1, 2-18:1) [cytoplasm] <=> diglyceride (1-18:1, 2-18:1) [lipid particle] | several | - | - | -
H2O transport, cytoplasm-vacuolar membrane | H2O [cytoplasm] <=> H2O [vacuolar membrane] | several | - | - | -
phosphate transport, cytoplasm-vacuolar membrane | phosphate [cytoplasm] <=> phosphate [vacuolar membrane] | several | - | PHO87 [YCR037C] | -
H+ transport, cytoplasm-vacuolar membrane | H+ [cytoplasm] <=> H+ [vacuolar membrane] | several | - | - | -
ATP transport, cytoplasm-vacuolar membrane | ATP [cytoplasm] <=> ATP [vacuolar membrane] | several | - | - | -
ADP transport, cytoplasm-vacuolar membrane | ADP [cytoplasm] <=> ADP [vacuolar membrane] | several | - | - | -
carbon dioxide transport, cytoplasm-vacuolar membrane | CO2 [cytoplasm] <=> CO2 [vacuolar membrane] | several | - | - | -
1-phosphatidyl-1D-myo-inositol 3,5-bisphosphate (1-16:0, 2-16:1) transport, vacuolar membrane-cytoplasm | 1-phosphatidyl-1D-myo-inositol 3,5-bisphosphate (1-16:0, 2-16:1) [vacuolar membrane] <=> 1-phosphatidyl-1D-myo-inositol 3,5-bisphosphate (1-16:0, 2-16:1) [cytoplasm] | several | - | - | -
1-phosphatidyl-1D-myo-inositol 3,5-bisphosphate (1-16:1, 2-16:1) transport, vacuolar membrane-cytoplasm | 1-phosphatidyl-1D-myo-inositol 3,5-bisphosphate (1-16:1, 2-16:1) [vacuolar membrane] <=> 1-phosphatidyl-1D-myo-inositol 3,5-bisphosphate (1-16:1, 2-16:1) [cytoplasm] | several | - | - | -
1-phosphatidyl-1D-myo-inositol 3,5-bisphosphate (1-18:0, 2-16:1) transport, vacuolar membrane-cytoplasm | 1-phosphatidyl-1D-myo-inositol 3,5-bisphosphate (1-18:0, 2-16:1) [vacuolar membrane] <=> 1-phosphatidyl-1D-myo-inositol 3,5-bisphosphate (1-18:0, 2-16:1) [cytoplasm] | several | - | - | -
1-phosphatidyl-1D-myo-inositol 3,5-bisphosphate (1-18:1, 2-16:1) transport, vacuolar membrane-cytoplasm | 1-phosphatidyl-1D-myo-inositol 3,5-bisphosphate (1-18:1, 2-16:1) [vacuolar membrane] <=> 1-phosphatidyl-1D-myo-inositol 3,5-bisphosphate (1-18:1, 2-16:1) [cytoplasm] | several | - | - | -
1-phosphatidyl-1D-myo-inositol 3,5-bisphosphate (1-16:0, 2-18:1) transport, vacuolar membrane-cytoplasm | 1-phosphatidyl-1D-myo-inositol 3,5-bisphosphate (1-16:0, 2-18:1) [vacuolar membrane] <=> 1-phosphatidyl-1D-myo-inositol 3,5-bisphosphate (1-16:0, 2-18:1) [cytoplasm] | several | - | - | -
1-phosphatidyl-1D-myo-inositol 3,5-bisphosphate (1-16:1, 2-18:1) transport, vacuolar membrane-cytoplasm | 1-phosphatidyl-1D-myo-inositol 3,5-bisphosphate (1-16:1, 2-18:1) [vacuolar membrane] <=> 1-phosphatidyl-1D-myo-inositol 3,5-bisphosphate (1-16:1, 2-18:1) [cytoplasm] | several | - | - | -
1-phosphatidyl-1D-myo-inositol 3,5-bisphosphate (1-18:0, 2-18:1) transport, vacuolar membrane-cytoplasm | 1-phosphatidyl-1D-myo-inositol 3,5-bisphosphate (1-18:0, 2-18:1) [vacuolar membrane] <=> 1-phosphatidyl-1D-myo-inositol 3,5-bisphosphate (1-18:0, 2-18:1) [cytoplasm] | several | - | - | -
1-phosphatidyl-1D-myo-inositol 3,5-bisphosphate (1-18:1, 2-18:1) transport, vacuolar membrane-cytoplasm | 1-phosphatidyl-1D-myo-inositol 3,5-bisphosphate (1-18:1, 2-18:1) [vacuolar membrane] <=> 1-phosphatidyl-1D-myo-inositol 3,5-bisphosphate (1-18:1, 2-18:1) [cytoplasm] | several | - | - | -
H2O transport, cytoplasm-Golgi membrane | H2O [cytoplasm] <=> H2O [Golgi membrane] | several | - | - | -
phosphate transport, cytoplasm-Golgi membrane | phosphate [cytoplasm] <=> phosphate [Golgi membrane] | several | - | - | -
H+ transport, cytoplasm-Golgi membrane | H+ [cytoplasm] <=> H+ [Golgi membrane] | several | - | - | -
carbon dioxide transport, cytoplasm-Golgi membrane | CO2 [cytoplasm] <=> CO2 [Golgi membrane] | several | - | - | -
ATP transport, cytoplasm-Golgi membrane | ATP [cytoplasm] <=> ATP [Golgi membrane] | several | - | - | -
ADP transport, cytoplasm-Golgi membrane | ADP [cytoplasm] <=> ADP [Golgi membrane] | several | - | - | -
H2O transport, cytoplasm-mitochondrial membrane | H2O [cytoplasm] <=> H2O [mitochondrial membrane] | several | - | - | -
carbon dioxide transport, cytoplasm-mitochondrial membrane | CO2 [cytoplasm] <=> CO2 [mitochondrial membrane] | several | - | - | -
palmitoleoyl-CoA transport, cytoplasm-mitochondrial membrane | palmitoleoyl-CoA(4-) [cytoplasm] <=> palmitoleoyl-CoA(4-) [mitochondrial membrane] | several | - | - | -
lysoPC acyltransferase (1-16:0, 2-16:1), mitochondrial membrane | 1-acylglycerophosphocholine (16:0) + palmitoleoyl-CoA(4-) => phosphatidylcholine (1-16:0, 2-16:1) + CoA | mitochondrial membrane | - | - | -
phosphatidylcholine (1-16:0, 2-16:1) transport, ER membrane-mitochondrial membrane | phosphatidylcholine (1-16:0, 2-16:1) [endoplasmic reticulum membrane] <=> phosphatidylcholine (1-16:0, 2-16:1) [mitochondrial membrane] | several | - | - | -
lysoPC acyltransferase (1-16:1, 2-16:1), mitochondrial membrane | 1-acylglycerophosphocholine (16:1) + palmitoleoyl-CoA(4-) => phosphatidylcholine (1-16:1, 2-16:1) + CoA | mitochondrial membrane | - | - | -
phosphatidylcholine (1-16:1, 2-16:1) transport, ER membrane-mitochondrial membrane | phosphatidylcholine (1-16:1, 2-16:1) [endoplasmic reticulum membrane] <=> phosphatidylcholine (1-16:1, 2-16:1) [mitochondrial membrane] | several | - | - | -
lysoPC acyltransferase (1-18:0, 2-16:1), mitochondrial membrane | 1-acylglycerophosphocholine (18:0) + palmitoleoyl-CoA(4-) => phosphatidylcholine (1-18:0, 2-16:1) + CoA | mitochondrial membrane | - | - | -
phosphatidylcholine (1-18:0, 2-16:1) transport, ER membrane-mitochondrial membrane | phosphatidylcholine (1-18:0, 2-16:1) [endoplasmic reticulum membrane] <=> phosphatidylcholine (1-18:0, 2-16:1) [mitochondrial membrane] | several | - | - | -
lysoPC acyltransferase (1-18:1, 2-16:1), mitochondrial membrane | 1-acylglycerophosphocholine (18:1) + palmitoleoyl-CoA(4-) => phosphatidylcholine (1-18:1, 2-16:1) + CoA | mitochondrial membrane | - | - | -
phosphatidylcholine (1-18:1, 2-16:1) transport, ER membrane-mitochondrial membrane | phosphatidylcholine (1-18:1, 2-16:1) [endoplasmic reticulum membrane] <=> phosphatidylcholine (1-18:1, 2-16:1) [mitochondrial membrane] | several | - | - | -
oleoyl-CoA transport, cytoplasm-mitochondrial membrane | oleoyl-CoA [cytoplasm] <=> oleoyl-CoA [mitochondrial membrane] | several | - | - | -
lysoPC acyltransferase (1-16:0, 2-18:1), mitochondrial membrane | 1-acylglycerophosphocholine (16:0) + oleoyl-CoA => phosphatidylcholine (1-16:0, 2-18:1) + CoA | mitochondrial membrane | - | - | -
phosphatidylcholine (1-16:0, 2-18:1) transport, ER membrane-mitochondrial membrane | phosphatidylcholine (1-16:0, 2-18:1) [endoplasmic reticulum membrane] <=> phosphatidylcholine (1-16:0, 2-18:1) [mitochondrial membrane] | several | - | - | -
lysoPC acyltransferase (1-16:1, 2-18:1), mitochondrial membrane | 1-acylglycerophosphocholine (16:1) + oleoyl-CoA => phosphatidylcholine (1-16:1, 2-18:1) + CoA | mitochondrial membrane | - | - | -
phosphatidylcholine (1-16:1, 2-18:1) transport, ER membrane-mitochondrial membrane | phosphatidylcholine (1-16:1, 2-18:1) [endoplasmic reticulum membrane] <=> phosphatidylcholine (1-16:1, 2-18:1) [mitochondrial membrane] | several | - | - | -
lysoPC acyltransferase (1-18:0, 2-18:1), mitochondrial membrane | 1-acylglycerophosphocholine (18:0) + oleoyl-CoA => phosphatidylcholine (1-18:0, 2-18:1) + CoA | mitochondrial membrane | - | - | -
phosphatidylcholine (1-18:0, 2-18:1) transport, ER membrane-mitochondrial membrane | phosphatidylcholine (1-18:0, 2-18:1) [endoplasmic reticulum membrane] <=> phosphatidylcholine (1-18:0, 2-18:1) [mitochondrial membrane] | several | - | - | -
lysoPC acyltransferase (1-18:1, 2-18:1), mitochondrial membrane | 1-acylglycerophosphocholine (18:1) + oleoyl-CoA => phosphatidylcholine (1-18:1, 2-18:1) + CoA | mitochondrial membrane | - | - | -
phosphatidylcholine (1-18:1, 2-18:1) transport, ER membrane-mitochondrial membrane | phosphatidylcholine (1-18:1, 2-18:1) [endoplasmic reticulum membrane] <=> phosphatidylcholine (1-18:1, 2-18:1) [mitochondrial membrane] | several | - | - | -
coenzyme A transport, mitochondrial membrane-cytoplasm | CoA [mitochondrial membrane] <=> CoA [cytoplasm] | several | - | LEU5 [YHR002W] | -
TAG (1-16:0, 2-16:1, 3-16:0) transport, ER membrane-lipid particle | triglyceride (1-16:0, 2-16:1, 3-16:0) [endoplasmic reticulum membrane] <=> triglyceride (1-16:0, 2-16:1, 3-16:0) [lipid particle] | several | - | - | -
TAG (1-16:0, 2-16:1, 3-16:1) transport, ER membrane-lipid particle | triglyceride (1-16:0, 2-16:1, 3-16:1) [endoplasmic reticulum membrane] <=> triglyceride (1-16:0, 2-16:1, 3-16:1) [lipid particle] | several | - | - | -
TAG (1-16:0, 2-16:1, 3-18:0) transport, ER membrane-lipid particle | triglyceride (1-16:0, 2-16:1, 3-18:0) [endoplasmic reticulum membrane] <=> triglyceride (1-16:0, 2-16:1, 3-18:0) [lipid particle] | several | - | - | -
TAG (1-16:0, 2-16:1, 3-18:1) transport, ER membrane-lipid particle | triglyceride (1-16:0, 2-16:1, 3-18:1) [endoplasmic reticulum membrane] <=> triglyceride (1-16:0, 2-16:1, 3-18:1) [lipid particle] | several | - | - | -
TAG (1-16:1, 2-16:1, 3-16:0) transport, ER membrane-lipid particle | triglyceride (1-16:1, 2-16:1, 3-16:0) [endoplasmic reticulum membrane] <=> triglyceride (1-16:1, 2-16:1, 3-16:0) [lipid particle] | several | - | - | -
TAG (1-16:1, 2-16:1, 3-16:1) transport, ER membrane-lipid particle | triglyceride (1-16:1, 2-16:1, 3-16:1) [endoplasmic reticulum membrane] <=> triglyceride (1-16:1, 2-16:1, 3-16:1) [lipid particle] | several | - | - | -
TAG (1-16:1, 2-16:1, 3-18:0) transport, ER membrane-lipid particle | triglyceride (1-16:1, 2-16:1, 3-18:0) [endoplasmic reticulum membrane] <=> triglyceride (1-16:1, 2-16:1, 3-18:0) [lipid particle] | several | - | - | -
TAG (1-16:1, 2-16:1, 3-18:1) transport, ER membrane-lipid particle | triglyceride (1-16:1, 2-16:1, 3-18:1) [endoplasmic reticulum membrane] <=> triglyceride (1-16:1, 2-16:1, 3-18:1) [lipid particle] | several | - | - | -
TAG (1-18:0, 2-16:1, 3-16:0) transport, ER membrane-lipid particle | triglyceride (1-18:0, 2-16:1, 3-16:0) [endoplasmic reticulum membrane] <=> triglyceride (1-18:0, 2-16:1, 3-16:0) [lipid particle] | several | - | - | -
TAG (1-18:0, 2-16:1, 3-16:1) transport, ER membrane-lipid particle | triglyceride (1-18:0, 2-16:1, 3-16:1) [endoplasmic reticulum membrane] <=> triglyceride (1-18:0, 2-16:1, 3-16:1) [lipid particle] | several | - | - | -
TAG (1-18:0, 2-16:1, 3-18:0) transport, ER membrane-lipid particle | triglyceride (1-18:0, 2-16:1, 3-18:0) [endoplasmic reticulum membrane] <=> triglyceride (1-18:0, 2-16:1, 3-18:0) [lipid particle] | several | - | - | -
TAG (1-18:0, 2-16:1, 3-18:1) transport, ER membrane-lipid particle | triglyceride (1-18:0, 2-16:1, 3-18:1) [endoplasmic reticulum membrane] <=> triglyceride (1-18:0, 2-16:1, 3-18:1) [lipid particle] | several | - | - | -
TAG (1-18:1, 2-16:1, 3-16:0) transport, ER membrane-lipid particle | triglyceride (1-18:1, 2-16:1, 3-16:0) [endoplasmic reticulum membrane] <=> triglyceride (1-18:1, 2-16:1, 3-16:0) [lipid particle] | several | - | - | -
TAG (1-18:1, 2-16:1, 3-16:1) transport, ER membrane-lipid particle | triglyceride (1-18:1, 2-16:1, 3-16:1) [endoplasmic reticulum membrane] <=> triglyceride (1-18:1, 2-16:1, 3-16:1) [lipid particle] | several | - | - | -
TAG (1-18:1, 2-16:1, 3-18:0) transport, ER membrane-lipid particle | triglyceride (1-18:1, 2-16:1, 3-18:0) [endoplasmic reticulum membrane] <=> triglyceride (1-18:1, 2-16:1, 3-18:0) [lipid particle] | several | - | - | -
TAG (1-18:1, 2-16:1, 3-18:1) transport, ER membrane-lipid particle | triglyceride (1-18:1, 2-16:1, 3-18:1) [endoplasmic reticulum membrane] <=> triglyceride (1-18:1, 2-16:1, 3-18:1) [lipid particle] | several | - | - | -
TAG (1-16:0, 2-18:1, 3-16:0) transport, ER membrane-lipid particle | triglyceride (1-16:0, 2-18:1, 3-16:0) [endoplasmic reticulum membrane] <=> triglyceride (1-16:0, 2-18:1, 3-16:0) [lipid particle] | several | - | - | -
TAG (1-16:0, 2-18:1, 3-16:1) transport, ER membrane-lipid particle | triglyceride (1-16:0, 2-18:1, 3-16:1) [endoplasmic reticulum membrane] <=> triglyceride (1-16:0, 2-18:1, 3-16:1) [lipid particle] | several | - | - | -
TAG (1-16:0, 2-18:1, 3-18:0) transport, ER membrane-lipid particle | triglyceride (1-16:0, 2-18:1, 3-18:0) [endoplasmic reticulum membrane] <=> triglyceride (1-16:0, 2-18:1, 3-18:0) [lipid particle] | several | - | - | -
TAG (1-16:0, 2-18:1, 3-18:1) transport, ER membrane-lipid particle | triglyceride (1-16:0, 2-18:1, 3-18:1) [endoplasmic reticulum membrane] <=> triglyceride (1-16:0, 2-18:1, 3-18:1) [lipid particle] | several | - | - | -
TAG (1-16:1, 2-18:1, 3-16:0) transport, ER membrane-lipid particle | triglyceride (1-16:1, 2-18:1, 3-16:0) [endoplasmic reticulum membrane] <=> triglyceride (1-16:1, 2-18:1, 3-16:0) [lipid particle] | several | - | - | -
TAG (1-16:1, 2-18:1, 3-16:1) transport, ER membrane-lipid particle | triglyceride (1-16:1, 2-18:1, 3-16:1) [endoplasmic reticulum membrane] <=> triglyceride (1-16:1, 2-18:1, 3-16:1) [lipid particle] | several | - | - | -
TAG (1-16:1, 2-18:1, 3-18:0) transport, ER membrane-lipid particle | triglyceride (1-16:1, 2-18:1, 3-18:0) [endoplasmic reticulum membrane] <=> triglyceride (1-16:1, 2-18:1, 3-18:0) [lipid particle] | several | - | - | -
TAG (1-16:1, 2-18:1, 3-18:1) transport, ER membrane-lipid particle | triglyceride (1-16:1, 2-18:1, 3-18:1) [endoplasmic reticulum membrane] <=> triglyceride (1-16:1, 2-18:1, 3-18:1) [lipid particle] | several | - | - | -
TAG (1-18:0, 2-18:1, 3-16:0) transport, ER membrane-lipid particle | triglyceride (1-18:0, 2-18:1, 3-16:0) [endoplasmic reticulum membrane] <=> triglyceride (1-18:0, 2-18:1, 3-16:0) [lipid particle] | several | - | - | -
TAG (1-18:0, 2-18:1, 3-16:1) transport, ER membrane-lipid particle | triglyceride (1-18:0, 2-18:1, 3-16:1) [endoplasmic reticulum membrane] <=> triglyceride (1-18:0, 2-18:1, 3-16:1) [lipid particle] | several | - | - | -
TAG (1-18:0, 2-18:1, 3-18:0) transport, ER membrane-lipid particle | triglyceride (1-18:0, 2-18:1, 3-18:0) [endoplasmic reticulum membrane] <=> triglyceride (1-18:0, 2-18:1, 3-18:0) [lipid particle] | several | - | - | -
TAG (1-18:0, 2-18:1, 3-18:1) transport, ER membrane-lipid particle | triglyceride (1-18:0, 2-18:1, 3-18:1) [endoplasmic reticulum membrane] <=> triglyceride (1-18:0, 2-18:1, 3-18:1) [lipid particle] | several | - | - | -
TAG (1-18:1, 2-18:1, 3-16:0) transport, ER membrane-lipid particle | triglyceride (1-18:1, 2-18:1, 3-16:0) [endoplasmic reticulum membrane] <=> triglyceride (1-18:1, 2-18:1, 3-16:0) [lipid particle] | several | - | - | -
TAG (1-18:1, 2-18:1, 3-16:1) transport, ER membrane-lipid particle | triglyceride (1-18:1, 2-18:1, 3-16:1) [endoplasmic reticulum membrane] <=> triglyceride (1-18:1, 2-18:1, 3-16:1) [lipid particle] | several | - | - | -
TAG (1-18:1, 2-18:1, 3-18:0) transport, ER membrane-lipid particle | triglyceride (1-18:1, 2-18:1, 3-18:0) [endoplasmic reticulum membrane] <=> triglyceride (1-18:1, 2-18:1, 3-18:0) [lipid particle] | several | - | - | -
TAG (1-18:1, 2-18:1, 3-18:1) transport, ER membrane-lipid particle | triglyceride (1-18:1, 2-18:1, 3-18:1) [endoplasmic reticulum membrane] <=> triglyceride (1-18:1, 2-18:1, 3-18:1) [lipid particle] | several | - | - | -
ergosteryl palmitoleate transport, ER membrane-lipid particle | ergosteryl palmitoleate [endoplasmic reticulum membrane] <=> ergosteryl palmitoleate [lipid particle] | several | - | - | -
ergosteryl oleate transport, ER membrane-lipid particle | ergosteryl oleate [endoplasmic reticulum membrane] <=> ergosteryl oleate [lipid particle] | several | - | - | -
episteryl palmitoleate transport, ER membrane-lipid particle | episteryl palmitoleate [endoplasmic reticulum membrane] <=> episteryl palmitoleate [lipid particle] | several | - | - | -
episteryl ester hydrolase (16:1), lipid particle | H2O + episteryl palmitoleate => H+ + palmitoleate + episterol | lipid particle | 3.1.1.13 | YEH1 [YLL012W] | -
episteryl oleate transport, ER membrane-lipid particle | episteryl oleate [endoplasmic reticulum membrane] <=> episteryl oleate [lipid particle] | several | - | - | -
episteryl ester hydrolase (18:1), lipid particle | H2O + episteryl oleate => H+ + oleate + episterol | lipid particle | 3.1.1.13 | YEH1 [YLL012W] | -
fecosteryl palmitoleate transport, ER membrane-lipid particle | fecosteryl palmitoleate [endoplasmic reticulum membrane] <=> fecosteryl palmitoleate [lipid particle] | several | - | - | -
fecosteryl ester hydrolase (16:1), lipid particle | H2O + fecosteryl palmitoleate => fecosterol + H+ + palmitoleate | lipid particle | 3.1.1.13 | YEH1 [YLL012W] | -
fecosteryl oleate transport, ER membrane-lipid particle | fecosteryl oleate [endoplasmic reticulum membrane] <=> fecosteryl oleate [lipid particle] | several | - | - | -
fecosteryl ester hydrolase (18:1), lipid particle | H2O + fecosteryl oleate => fecosterol + H+ + oleate | lipid particle | 3.1.1.13 | YEH1 [YLL012W] | -
lanosteryl palmitoleate transport, ER membrane-lipid particle | lanosteryl palmitoleate [endoplasmic reticulum membrane] <=> lanosteryl palmitoleate [lipid particle] | several | - | - | -
lanosteryl ester hydrolase (16:1), lipid particle | H2O + lanosteryl palmitoleate => H+ + palmitoleate + lanosterol | lipid particle | 3.1.1.13 | YEH1 [YLL012W] | -
lanosteryl oleate transport, ER membrane-lipid particle | lanosteryl oleate [endoplasmic reticulum membrane] <=> lanosteryl oleate [lipid particle] | several | - | - | -
lanosteryl ester hydrolase (18:1), lipid particle | H2O + lanosteryl oleate => H+ + oleate + lanosterol | lipid particle | 3.1.1.13 | YEH1 [YLL012W] | -
zymosteryl palmitoleate transport, ER membrane-lipid particle | zymosteryl palmitoleate [endoplasmic reticulum membrane] <=> zymosteryl palmitoleate [lipid particle] | several | - | - | -
zymosteryl ester hydrolase (16:1), lipid particle | H2O + zymosteryl palmitoleate => H+ + zymosterol + palmitoleate | lipid particle | 3.1.1.13 | YEH1 [YLL012W] | -
zymosteryl oleate transport, ER membrane-lipid particle | zymosteryl oleate [endoplasmic reticulum membrane] <=> zymosteryl oleate [lipid particle] | several | - | - | -
zymosteryl ester hydrolase (18:1), lipid particle | H2O + zymosteryl oleate => H+ + zymosterol + oleate | lipid particle | 3.1.1.13 | YEH1 [YLL012W] | -
phosphatidylcholine (1-16:0, 2-16:1) transport, ER membrane-lipid particle | phosphatidylcholine (1-16:0, 2-16:1) [endoplasmic reticulum membrane] <=> phosphatidylcholine (1-16:0, 2-16:1) [lipid particle] | several | - | - | -
phosphatidylcholine (1-16:1, 2-16:1) transport, ER membrane-lipid particle | phosphatidylcholine (1-16:1, 2-16:1) [endoplasmic reticulum membrane] <=> phosphatidylcholine (1-16:1, 2-16:1) [lipid particle] | several | - | - | -
phosphatidylcholine (1-18:0, 2-16:1) transport, ER membrane-lipid particle | phosphatidylcholine (1-18:0, 2-16:1) [endoplasmic reticulum membrane] <=> phosphatidylcholine (1-18:0, 2-16:1) [lipid particle] | several | - | - | -
phosphatidylcholine (1-18:1, 2-16:1) transport, ER membrane-lipid particle | phosphatidylcholine (1-18:1, 2-16:1) [endoplasmic reticulum membrane] <=> phosphatidylcholine (1-18:1, 2-16:1) [lipid particle] | several | - | - | -
phosphatidylcholine (1-16:0, 2-18:1) transport, ER membrane-lipid particle | phosphatidylcholine (1-16:0, 2-18:1) [endoplasmic reticulum membrane] <=> phosphatidylcholine (1-16:0, 2-18:1) [lipid particle] | several | - | - | -
phosphatidylcholine (1-16:1, 2-18:1) transport, ER membrane-lipid particle | phosphatidylcholine (1-16:1, 2-18:1) [endoplasmic reticulum membrane] <=> phosphatidylcholine (1-16:1, 2-18:1) [lipid particle] | several | - | - | -
phosphatidylcholine (1-18:0, 2-18:1) transport, ER membrane-lipid particle | phosphatidylcholine (1-18:0, 2-18:1) [endoplasmic reticulum membrane] <=> phosphatidylcholine (1-18:0, 2-18:1) [lipid particle] | several | - | - | -
phosphatidylcholine (1-18:1, 2-18:1) transport, ER membrane-lipid particle | phosphatidylcholine (1-18:1, 2-18:1) [endoplasmic reticulum membrane] <=> phosphatidylcholine (1-18:1, 2-18:1) [lipid particle] | several | - | - | -
1-acylglycerophosphocholine (16:0) transport, ER membrane-lipid particle | 1-acylglycerophosphocholine (16:0) [endoplasmic reticulum membrane] <=> 1-acylglycerophosphocholine (16:0) [lipid particle] | several | - | - | -
1-acylglycerophosphocholine (16:1) transport, ER membrane-lipid particle | 1-acylglycerophosphocholine (16:1) [endoplasmic reticulum membrane] <=> 1-acylglycerophosphocholine (16:1) [lipid particle] | several | - | - | -
1-acylglycerophosphocholine (18:0) transport, ER membrane-lipid particle | 1-acylglycerophosphocholine (18:0) [endoplasmic reticulum membrane] <=> 1-acylglycerophosphocholine (18:0) [lipid particle] | several | - | - | -
1-acylglycerophosphocholine (18:1) transport, ER membrane-lipid particle | 1-acylglycerophosphocholine (18:1) [endoplasmic reticulum membrane] <=> 1-acylglycerophosphocholine (18:1) [lipid particle] | several | - | - | -
1-acylglycerophosphoethanolamine (16:0) transport, ER membrane-lipid particle | 1-acylglycerophosphoethanolamine (16:0) [endoplasmic reticulum membrane] <=> 1-acylglycerophosphoethanolamine (16:0) [lipid particle] | several | - | - | -
1-acylglycerophosphoethanolamine (16:1) transport, ER membrane-lipid particle | 1-acylglycerophosphoethanolamine (16:1) [endoplasmic reticulum membrane] <=> 1-acylglycerophosphoethanolamine (16:1) [lipid particle] | several | - | - | -
1-acylglycerophosphoethanolamine (18:0) transport, ER membrane-lipid particle | 1-acylglycerophosphoethanolamine (18:0) [endoplasmic reticulum membrane] <=> 1-acylglycerophosphoethanolamine (18:0) [lipid particle] | several | - | - | -
1-acylglycerophosphoethanolamine (18:1) transport, ER membrane-lipid particle | 1-acylglycerophosphoethanolamine (18:1) [endoplasmic reticulum membrane] <=> 1-acylglycerophosphoethanolamine (18:1) [lipid particle] | several | - | - | -
phosphatidate (1-16:0, 2-18:1) transport, lipid particle-ER membrane | phosphatidate (1-16:0, 2-18:1) [lipid particle] <=> phosphatidate (1-16:0, 2-18:1) [endoplasmic reticulum membrane] | several | - | - | -
phosphatidate (1-16:0, 2-18:1) transport, ER membrane-mitochondrial membrane | phosphatidate (1-16:0, 2-18:1) [endoplasmic reticulum membrane] <=> phosphatidate (1-16:0, 2-18:1) [mitochondrial membrane] | several | - | - | -
phosphatidate (1-16:0, 2-18:1) transport, ER membrane-Golgi membrane | phosphatidate (1-16:0, 2-18:1) [endoplasmic reticulum membrane] <=> phosphatidate (1-16:0, 2-18:1) [Golgi membrane] | several | - | - | -
PA phosphatase (1-16:0, 2-18:1), Golgi membrane | H2O + phosphatidate (1-16:0, 2-18:1) => phosphate + diglyceride (1-16:0, 2-18:1) | Golgi membrane | 3.1.3.-, 3.1.3.4 | LPP1 [YDR503C] | -
PA kinase (1-16:0, 2-18:1), Golgi membrane | phosphatidate (1-16:0, 2-18:1) + ATP <=> ADP + 1,2-diacylglycerol 3-diphosphate (1-16:0, 2-18:1) | Golgi membrane | - | - | -
DGPP phosphatase (1-16:0, 2-18:1), Golgi membrane | H2O + 1,2-diacylglycerol 3-diphosphate (1-16:0, 2-18:1) => phosphate + phosphatidate (1-16:0, 2-18:1) + H+ | Golgi membrane | 3.1.3.-, 3.1.3.4 | LPP1 [YDR503C] | -
phosphatidate (1-16:0, 2-18:1) transport, ER membrane-vacuolar membrane | phosphatidate (1-16:0, 2-18:1) [endoplasmic reticulum membrane] <=> phosphatidate (1-16:0, 2-18:1) [vacuolar membrane] | several | - | - | -
PA kinase (1-16:0, 2-18:1), vacuolar membrane | phosphatidate (1-16:0, 2-18:1) + ATP <=> ADP + 1,2-diacylglycerol 3-diphosphate (1-16:0, 2-18:1) | vacuolar membrane | - | - | -
phosphatidate (1-16:0, 2-18:1) transport, cell envelope-ER membrane | phosphatidate (1-16:0, 2-18:1) [cell envelope] <=> phosphatidate (1-16:0, 2-18:1) [endoplasmic reticulum membrane] | several | - | - | -
phosphatidate (1-16:0, 2-18:1) [endoplasmic reticulum membrane] SLIME rxn | phosphatidate (1-16:0, 2-18:1) [endoplasmic reticulum membrane] => 0.67494 phosphatidate backbone [endoplasmic reticulum membrane] + 0.256429 C16:0 chain [cytoplasm] + 0.282467 C18:1 chain [cytoplasm] | several | - | - | -
phosphatidate transport | phosphatidate backbone [endoplasmic reticulum membrane] => phosphatidate backbone [cytoplasm] | several | - | - | -
phosphatidate (1-16:1, 2-18:1) transport, lipid particle-ER membrane | phosphatidate (1-16:1, 2-18:1) [lipid particle] <=> phosphatidate (1-16:1, 2-18:1) [endoplasmic reticulum membrane] | several | - | - | -
phosphatidate (1-16:1, 2-18:1) transport, ER membrane-mitochondrial membrane | phosphatidate (1-16:1, 2-18:1) [endoplasmic reticulum membrane] <=> phosphatidate (1-16:1, 2-18:1) [mitochondrial membrane] | several | - | - | -
phosphatidate (1-16:1, 2-18:1) transport, ER membrane-Golgi membrane | phosphatidate (1-16:1, 2-18:1) [endoplasmic reticulum membrane] <=> phosphatidate (1-16:1, 2-18:1) [Golgi membrane] | several | - | - | -
PA phosphatase (1-16:1, 2-18:1), Golgi membrane | H2O + phosphatidate (1-16:1, 2-18:1) => phosphate + diglyceride (1-16:1, 2-18:1) | Golgi membrane | 3.1.3.-, 3.1.3.4 | LPP1 [YDR503C] | -
PA kinase (1-16:1, 2-18:1), Golgi membrane | phosphatidate (1-16:1, 2-18:1) + ATP <=> ADP + 1,2-diacylglycerol 3-diphosphate (1-16:1, 2-18:1) | Golgi membrane | - | - | -